Glutathione biosynthesis in Chiloscyllium punctatum

Class: Sulfur metabolism. Proteins placed by automatic annotation (unreviewed entries).

Sub-pathway: glutathione from L-cysteine and L-glutamate
Step 1 of 2: glutamate--cysteine ligase (EC 6.3.2.2). Genes: chiPu_0014375 (A0A401SZR7)
  L-cysteine + L-glutamate + ATP = gamma-L-glutamyl-L-cysteine + ADP + phosphate + H(+) [RHEA:13285]
Step 2 of 2: glutathione synthase (EC 6.3.2.3). Genes: chiPu_0009357 (A0A401SKI7)
  gamma-L-glutamyl-L-cysteine + glycine + ATP = glutathione + ADP + phosphate + H(+) [RHEA:13557]
  gamma-L-glutamyl-(2S)-2-aminobutanoate + glycine + ATP = ophthalmate + ADP + phosphate + H(+) [RHEA:72075]

Not placed at a step:
Other members. Genes: chiPu_0018274 (A0A401RM97), chiPu_0009446 (A0A401SKR9)
